Pathway: IgSF CAM signaling - Anopheles arabiensis
KEGG pathway aara04517
Organism: Anopheles arabiensis (Eukaryotes > Animals > Insects > Diptera)
The steps and any description are KEGG's general ones. This genome's genes are matched to them by orthology.

## Interactions and regulation (reference wiring, genes placed by orthology)
- Key: -> activation, -| inhibition, => induced expression, =| repressed expression, --- binding, -+- dissociation, ..> indirect effect, -/- lost interaction, ... state change.
- 120906825 [NRCAM] --- 120906825 [NRCAM]
- 120906825 [NRCAM] -> PlexB/PlexA; 120902280 [ANK2]/120908528 [ANK2]
- 120902280 [ANK2]/120908528 [ANK2] --- kst/beta-Spec/alpha-Spec
- Src64B -> Rho1
- 120905892 [NTN1]/120905955 [NTN1] --- 120899677 [UNC5]/120900337 [UNC5]
- 120899677 [UNC5]/120900337 [UNC5] -> csw
- Src64B -> 120899677 [UNC5]/120900337 [UNC5] (phosphorylation)
- Pak/Pak3 -> Cdc42; RhoL group (RhoL, Mtl, Rac1, 120908650 [RAC1])
- sl -> D-myo-Inositol 1,4,5-trisphosphate
- cno -> Rap1
- PDZ-GEF -> Rap1
- sli --- robo1/120900387 [ROBO2]/120901311 [ROBO2]
- robo1/120900387 [ROBO2]/120901311 [ROBO2] -> 120897907 [SRGAP]; Abl
- robo1/120900387 [ROBO2]/120901311 [ROBO2] -| Akt
- Abl -| arm (phosphorylation)
- 120897907 [SRGAP] -| Cdc42; Rho1
- Akt -| 120893758 [GSK3B] (phosphorylation)
- 120893758 [GSK3B] -| arm (phosphorylation)
- Magi -> Rap1
- 120897907 [SRGAP] -| the complex of zip + sqh/Mlc-c/120895666 [MYL12]
- the complex of WASp + Pak/Pak3/mbt -> 120894476 [ACTB_G1] group (120894476 [ACTB_G1], 120895664 [ACTB_G1], 120900590 [ACTB_G1], 120900596 [ACTB_G1], 120901415 [ACTB_G1], 120901553 [ACTB_G1], 120902122 [ACTB_G1], 120902521 [ACTB_G1], 120906795 [ACTB_G1])
- cora --- alpha-Spec
- Cdc42 -> IRSp53
- IRSp53 -> 120894476 [ACTB_G1] group (indirect effect)
- Pax -| Arf51F
- Arf51F -> RhoL group
- Lar --- Lar
- Lar -> Liprin-alpha; CASK
- Liprin-alpha -> Grip
- 120901140 [NPHS1]/120902015 [NPHS1] --- 120901140 [NPHS1]/120902015 [NPHS1]; 120905836 [KIRREL]/120906221 [KIRREL]
- 120905836 [KIRREL]/120906221 [KIRREL] -> pyd; dock; the complex of baz + par-6 + aPKC; CASK
- dock -> WASp (indirect effect)
- WASp -> Arpc5 group (Arpc5, Arpc4, Arpc3A, Arpc1, Arp3, Arp2, Arpc2) (indirect effect)
- Arpc5 group -> 120894476 [ACTB_G1] group
- pyd -> Magi (indirect effect)
- Magi -> 120894476 [ACTB_G1] group
- 120901140 [NPHS1]/120902015 [NPHS1] -> pyd; dock; the complex of baz + par-6 + aPKC
- 120905836 [KIRREL]/120906221 [KIRREL] --- 120901140 [NPHS1]/120902015 [NPHS1]; 120905836 [KIRREL]/120906221 [KIRREL]
- Rho1 group (Rho1, RhoL, Mtl, Rac1, 120908650 [RAC1]) -> Pax; 120898649 [MYLK]/120898762 [MYLK]/120900909 [MYLK] (indirect effect)
- Rho1 group -> Actn
- Actn --- 120894476 [ACTB_G1] group
- 120901577 [PRKCA] -> 120905032 [P38]; bsk/120903080 [JNK]; rl (indirect effect)
- 120906855 [DOK2] -> vap (indirect effect)
- cno -> 120896135 [LMO7]; Actn; CAP; Vinc; Cdc42
- 120896135 [LMO7] -> 120894476 [ACTB_G1] group
- Actn -> 120894476 [ACTB_G1] group
- CAP -> 120894476 [ACTB_G1] group
- Vinc -> 120894476 [ACTB_G1] group
- CASK -> 120894476 [ACTB_G1] group (indirect effect)
- vari -> 120894476 [ACTB_G1] group (indirect effect)
- sl -> Calcium cation (indirect effect)
- sl -> rl (indirect effect)
- cora -> 120894476 [ACTB_G1] group (indirect effect)
- drk -> Pi3K21B/Pi3K92E (indirect effect)
- Pi3K21B/Pi3K92E -> Akt (indirect effect)
- Vav -> sl (indirect effect)
- Pi3K21B/Pi3K92E -> Pdk1 (indirect effect)
- Pdk1 -> Akt (indirect effect)

## Genes
- 120906825: neuroglian isoform X1 [K06756]
- 120902280: ankyrin-3 isoform X1 [K09255]
- 120908528: ankyrin-2 isoform X1 [K09255]
- alpha-Spec (120894871): spectrin alpha chain isoform X1 [K06114]
- kst (120896096): LOW QUALITY PROTEIN: spectrin beta chain, non-erythrocytic 1 [K06115]
- beta-Spec (120904454): spectrin beta chain isoform X1 [K06115]
- 120894476: actin, muscle [K05692]
- 120895664: actin, muscle-type A2-like [K05692]
- 120900590: actin-2, muscle-specific-like [K05692]
- 120900596: actin-3, muscle-specific-like [K05692]
- 120901415: actin-1 [K05692]
- 120901553: actin-1-like [K05692]
- 120902122: actin, indirect flight muscle-like [K05692]
- 120902521: actin, muscle-type A2-like [K05692]
- 120906795: actin-5C [K05692]
- PlexB (120900323): LOW QUALITY PROTEIN: plexin-B [K06820]
- PlexA (120906438): plexin-A2 isoform X1 [K06820]
- 120894756: tubulin alpha-3 chain-like [K07374]
- 120896232: tubulin alpha chain-like [K07374]
- 120896934: tubulin alpha-1 chain-like [K07374]
- 120896935: tubulin alpha-1 chain-like [K07374]
- 120902615: tubulin alpha-1 chain [K07374]
- 120907561: tubulin alpha-8 chain-like [K07374]
- 120897232: tubulin beta chain-like [K07375]
- 120899838: tubulin beta-1 chain [K07375]
- betaTub60D (120901349): tubulin beta-3 chain [K07375]
- 120905078: tubulin beta chain-like [K07375]
- 120902795: tyrosine kinase receptor Cad96Ca-like [K04362; EC 2.7.10.1]
- cora (120905038): protein 4.1 homolog isoform X1 [K23961]
- Fas2 (120898686): fasciclin-2 isoform X1 [K06491]
- Appl (120898786): amyloid-beta-like protein isoform X1 [K04520]
- Nrx-IV (120908693): neurexin-4 isoform X1 [K07380]
- shaker (120906401): potassium voltage-gated channel protein Shaker isoform X1 [K04874]
- 120908647: dynein light chain 1, cytoplasmic [K10418]
- 120905892: netrin-B-like [K06843]
- 120905955: netrin-A-like isoform X1 [K06843]
- Src64B (120894687): tyrosine-protein kinase Src64B [K05704; EC 2.7.10.2]
- Rho1 (120895756): ras-like GTP-binding protein Rho1 isoform X1 [K04513]
- Pak (120896761): serine/threonine-protein kinase max-2 isoform X1 [K04409; EC 2.7.11.1]
- Pak3 (120906291): serine/threonine-protein kinase PAK 1 [K04409; EC 2.7.11.1]
- Cdc42 (120895944): cdc42 homolog [K04393]
- RhoL (120895467): ras-like GTP-binding protein RhoL [K04392]
- Mtl (120902458): ras-related C3 botulinum toxin substrate 1 [K04392]
- Rac1 (120902480): ras-related protein Rac1 isoform X1 [K04392]
- 120908650: ras-like GTP-binding protein RhoL [K04392]
- sl (120899719): 1-phosphatidylinositol 4,5-bisphosphate phosphodiesterase gamma-1 [K01116; EC 3.1.4.11]
- 120899677: netrin receptor unc-5-like [K07521]
- 120900337: netrin receptor unc-5-like [K07521]
- csw (120895943): tyrosine-protein phosphatase corkscrew isoform X1 [K07293; EC 3.1.3.48]
- sli (120903634): protein slit isoform X1 [K06839]
- 120900387: protein sax-3-like [K06754]
- robo1 (120900593): roundabout homolog 2 [K06754]
- 120901311: protein sax-3-like isoform X1 [K06754]
- 120897907: SLIT-ROBO Rho GTPase-activating protein 1-like isoform X1 [K07526]
- Abl (120908387): tyrosine-protein kinase Abl isoform X1 [K06619; EC 2.7.10.2]
- Akt (120896225): RAC serine/threonine-protein kinase [K04456; EC 2.7.11.1]
- 120893758: glycogen synthase kinase-3 beta-like isoform X1 [K03083; EC 2.7.11.26]
- arm (120906148): armadillo segment polarity protein isoform X1 [K02105]
- 120900352: CDK5 and ABL1 enzyme substrate 1 [K28621]
- 120901140: nephrin-like [K24496]
- 120902015: nephrin-like isoform X1 [K24496]
- WASp (120905821): neural Wiskott-Aldrich syndrome protein isoform X1 [K23612]
- mbt (120900495): serine/threonine-protein kinase PAK mbt [K05736; EC 2.7.11.1]
- zip (120895141): myosin heavy chain, non-muscle [K10352]
- 120895666: myosin regulatory light polypeptide 9-like [K12757]
- sqh (120906354): myosin regulatory light chain sqh isoform X1 [K12757]
- Mlc-c (120902130): myosin-2 essential light chain isoform X1 [K12751]
- IRSp53 (120905795): protein piccolo [K05627]
- Pax (120901499): leupaxin isoform X1 [K05760]
- Arf51F (120893393): ADP-ribosylation factor 6 [K07941]
- 120905836: irregular chiasm C-roughest protein-like [K25874]
- 120906221: irregular chiasm C-roughest protein-like [K25874]
- pyd (120898887): uncharacterized protein LOC120898887 isoform X1 [K05701]
- Magi (120900824): membrane-associated guanylate kinase, WW and PDZ domain-containing protein 1 [K05631]
- dock (120900321): cytoplasmic protein NCK1 [K19862]
- Arp2 (120905798): actin-related protein 2 isoform X1 [K17260]
- Arp3 (120908684): actin-related protein 3 [K18584]
- Arpc1 (120904749): actin-related protein 2/3 complex subunit 1A-B [K05757]
- Arpc2 (120903636): probable actin-related protein 2/3 complex subunit 2 [K05758]
- Arpc3A (120897584): actin-related protein 2/3 complex subunit 3 [K05756]
- Arpc4 (120893715): actin-related protein 2/3 complex subunit 4 [K05755]
- Arpc5 (120904586): actin-related protein 2/3 complex subunit 5-C [K05754]
- baz (120905485): serine-rich adhesin for platelets isoform X1 [K04237]
- par-6 (120899848): partitioning defective 6 homolog beta [K06093]
- aPKC (120899548): atypical protein kinase C isoform X1 [K06069; EC 2.7.11.13]
- CASK (120900882): peripheral plasma membrane protein CASK isoform X1 [K06103; EC 2.7.11.1]
- 120901577: protein kinase C, brain isozyme-like isoform X1 [K02677; EC 2.7.11.13]
- 120905032: mitogen-activated protein kinase p38b-like isoform X1 [K04441; EC 2.7.11.24]
- bsk (120900223): stress-activated protein kinase JNK isoform X1 [K04440; EC 2.7.11.24]
- 120903080: stress-activated protein kinase JNK-like isoform X1 [K04440; EC 2.7.11.24]
- rl (120902746): mitogen-activated protein kinase 1 [K04371; EC 2.7.11.24]
- 120898649: myosin light chain kinase 2, skeletal/cardiac muscle-like isoform X1 [K00907; EC 2.7.11.18]
- 120898762: myosin light chain kinase, smooth muscle-like [K00907; EC 2.7.11.18]
- 120900909: death-associated protein kinase related isoform X1 [K00907; EC 2.7.11.18]
- Actn (120896965): alpha-actinin, sarcomeric isoform X1 [K05699]
- 120906855: uncharacterized protein LOC120906855 [K20234]
- vap (120894016): ras GTPase-activating protein 1 [K04352]
- Csk (120895170): mucin-5AC [K05728; EC 2.7.10.4]
- Pi3K92E (120905815): phosphatidylinositol 4,5-bisphosphate 3-kinase catalytic subunit beta isoform [K00922; EC 2.7.1.153]
- Pi3K21B (120897556): LOW QUALITY PROTEIN: uncharacterized protein LOC120897556 [K02649]
- drk (120901011): growth factor receptor-bound protein 2 [K04364]
- Pdk1 (120897320): 3-phosphoinositide-dependent protein kinase 1 isoform X1 [K06276; EC 2.7.11.1]
- mys (120906836): integrin beta-PS isoform X1 [K05719]
- cno (120898318): afadin isoform X1 [K05702]
- PDZ-GEF (120900834): rap guanine nucleotide exchange factor 2 isoform X1 [K08018]
- Rap1 (120898453): ras-related protein Rap1 [K04353]
- Lar (120902030): tyrosine-protein phosphatase Lar isoform X1 [K05695; EC 3.1.3.48]
- 120893760: neuroligin-3 isoform X1 [K07378]
- Nlg3 (120894550): neuroligin 4-like [K07378]
- 120902935: neuroligin-4, X-linked-like [K07378]
- Liprin-alpha (120897290): liprin-alpha-1 isoform X1 [K26226]
- Grip (120905794): glutamate receptor-interacting protein 1 [K20251]
- 120898813: homeobox protein 5-like [K20128]
- 120896135: uncharacterized protein LOC120896135 [K06084]
- CAP (120896718): uncharacterized protein LOC120896718 isoform X1 [K06086]
- Vinc (120908704): vinculin isoform X1 [K05700]
- vari (120900651): MAGUK p55 subfamily member 6 isoform X1 [K28619]
- Vav (120900637): protein vav isoform X1 [K05730]
- Arr2 (120904177): arrestin homolog [K13805]
- Dsor1 (120902005): dual specificity mitogen-activated protein kinase kinase dSOR1 [K04368; EC 2.7.12.2]
- Traf6 (120897145): TNF receptor-associated factor 3 [K03175; EC 2.3.2.27]
